Organism: Truepera radiovictrix DSM 17093. Proteins placed by automatic annotation (unreviewed entries).

Sub-pathway: allantoate from (S)-allantoin
Step 1 of 1: allantoinase (EC 3.5.2.5). Genes: allB (Trad_1505, D7CXM4)
  (S)-allantoin + H2O = allantoate + H(+) [RHEA:17029]

Pathway: (S)-allantoin degradation (nitrogen metabolism) in Truepera radiovictrix DSM 17093.
